MAGEH1: predicted functional interactions
Reactome functional interaction network. Organism: Homo sapiens.

MAGEH1 has a predicted functional interaction (classifier score) with NSMCE4A (0.89), RASSF7 (0.90).